2'-deoxymugineic acid phytosiderophore biosynthesis

Organism: Musa acuminata
Source: BananaCyc enzyme list, placed on PMN pathways by enzyme name (computationally predicted pathway/genome database)

Identifier: PWY-5912
Synonyms: DMA biosynthesis; Fe acquisition; iron acquisition; strategy II Fe-acquisition
Pathway class: Siderophore and Metallophore Biosynthesis
Linked pathways: 2'-deoxymugineate -> iron reduction and absorption -> Fe(III)-phytosiderophore transport -> hydroxylated mugineic acid phytosiderophore biosynthesis
Expected taxonomic range: Poaceae
Expected taxonomic range: Poaceae
References: PMID 16926158, 18034312, 15781441, 17951455, 11346963

Summary (from the reference record of this pathway):
Higher plants display different mechanisms of iron absorption the dicots and non-grass monocots extrude both protons and reducing substances from the roots and increase ferric reductases activity in the root plasma membrane in response to Fe deficiency referred to as Strategy I or iron reduction and absorption. The graminaceous monocots or Strategy II plants solubilize Fe by secreting phytosiderophores or mugineate's as seen in Fe(III)-phytosiderophore transport. The uptake is said to be facilitated by a putative transporter for the phytosiderophore-ferric Fe(III)-PS complex without a reduction process. The secreted mugineate's solubilize Fe3+ in the rhizosphere and is reabsorbed as Fe(III)-MA complex into the root plasma membrane [PMID 15781441]. Among the grasses rice is the least efficient in Fe uptake and is prone to Fe deficiency. A mutant isolated with a defective nicotianamine transferase 1 NAAT enzyme exhibited higher Fe accumulation, it is shown that the interruption of MA biosynthesis increases the plant's potential to trigger latent Fe-accumulation systems in rice [PMID 17951455]. NAS and NAATactivities have to increase for a corresponding increase in the secretion of MA's in Fe-deficient plants. Metabolic engineering of these enzymes in Fe-deficient crops is a desired goal in agricultural biotechnology. Hordeum vulgare is resistant to Fe deficiency and most of the genes and corresponding enzymes of mugineate biosynthetic pathway have been isolated and characterized [PMID 11346963]. All these enzymes are expressed in roots of Fe-deficient plants.

Steps:
1. ATP + L-methionine + H2O => S-adenosyl-L-methionine + phosphate + diphosphate (EC 2.5.1.6; S-ADENMETSYN-RXN)
   enzyme: methionine adenosyltransferase, encoded by MA05_G23390, MA05_G23980, MA01_G06520, MA05_G28480, MA01_G09270, MA11_G24630, MA01_G11680, MA03_G12530, MA07_G02100, MA02_G09900, MA08_G06060, MA03_G08390
2. S-adenosyl-L-methionine => 3 H+ + L-nicotianamine + 3 S-methyl-5'-thioadenosine (EC 2.5.1.43; 2.5.1.43-RXN)
   enzyme: nicotianamine synthase, encoded by MA05_G23490, MA11_G19090, MA11_G19100, MA02_G00960
3. L-nicotianamine + 2-oxoglutarate <=> L-glutamate + 3''-deamino-3''-oxonicotianamine (EC 2.6.1.80; 2.6.1.80-RXN)
   enzyme: nicotianamine transferase, encoded by MA03_G25050, MA03_G03050
4. 3''-deamino-3''-oxonicotianamine + NAD(P)H + H+ => 2'-deoxymugineate + NAD(P)+ (EC 1.1.1.285; 1.1.1.285-RXN)
   no enzyme is linked to this step in the database

Genes (18): MA05_G23390, MA05_G23980, MA01_G06520, MA05_G28480, MA01_G09270, MA11_G24630, MA01_G11680, MA03_G12530, MA07_G02100, MA02_G09900, MA08_G06060, MA03_G08390, MA05_G23490, MA11_G19090, MA11_G19100, MA02_G00960, MA03_G25050, MA03_G03050
